L-methionine biosynthesis via salvage pathway in Rhodobacter maris

Class: Amino-acid biosynthesis. Proteins placed by automatic annotation (unreviewed entries).

Sub-pathway: S-methyl-5-thio-alpha-D-ribose 1-phosphate from S-methyl-5'-thioadenosine (phosphorylase route)
Step 1 of 1: S-methyl-5'-thioadenosine phosphorylase (EC 2.4.2.28). Genes: mtnP (SAMN05877831_10386, A0A285S654)
  S-methyl-5'-thioadenosine + phosphate = 5-(methylsulfanyl)-alpha-D-ribose 1-phosphate + adenine [RHEA:11852]

Sub-pathway: L-methionine from S-methyl-5-thio-alpha-D-ribose 1-phosphate
Step 1 of 6: S-methyl-5-thioribose-1-phosphate isomerase (EC 5.3.1.23). Genes: mtnA (SAMN05877831_103158, A0A285S5J1)
  5-(methylsulfanyl)-alpha-D-ribose 1-phosphate = 5-(methylsulfanyl)-D-ribulose 1-phosphate [RHEA:19989]
  5-deoxy-alpha-D-ribose 1-phosphate = 5-deoxy-D-ribulose 1-phosphate [RHEA:61296]
